Tyrosine, Tryptophan, and Phenylalanine Metabolism in Pantoea rwandensis ND04
Subsystem of EMBL GEMs Pantoea rwandensis ND04, a genome-scale metabolic model of Pantoea rwandensis ND04. It holds 21 reactions and 27 genes.
The model file names no subsystems; reactions are grouped by the subsystem or pathway that their identifiers have in BiGG, VMH, KEGG or MetaCyc, so a group may be only a fragment of its pathway.

reaction | equation | compartment | EC | gene rule | PMID
3-deoxy-D-arabino-heptulosonate 7-phosphate synthetase | D-Erythrose 4-phosphate + H2O + Phosphoenolpyruvate -> 2-Dehydro-3-deoxy-D-arabino-heptonate 7-phosphate + Phosphate | cytosol | 2.5.1.54 | WP_034822238.1 or WP_038647322.1 or WP_038648154.1 | -
3-dehydroquinate synthase | 2-Dehydro-3-deoxy-D-arabino-heptonate 7-phosphate -> 3-Dehydroquinate + Phosphate | cytosol | 4.2.3.4 | WP_038644284.1 | -
3-dehydroquinate dehydratase, irreversible | 3-Dehydroquinate -> 3-Dehydroshikimate + H2O | cytosol | 4.2.1.10 | WP_038644361.1 | -
Shikimate dehydrogenase | 3-Dehydroshikimate + H+ + Nicotinamide adenine dinucleotide phosphate - reduced <-> Nicotinamide adenine dinucleotide phosphate + Shikimate | cytosol | 1.1.1.282 | WP_038644347.1 | -
Shikimate kinase | ATP + Shikimate -> ADP + H+ + Shikimate 5-phosphate | cytosol | 2.7.1.71 | WP_034830512.1 or WP_072226549.1 | -
3-phosphoshikimate 1-carboxyvinyltransferase | Phosphoenolpyruvate + Shikimate 5-phosphate <-> 5-O-(1-Carboxyvinyl)-3-phosphoshikimate + Phosphate | cytosol | 2.5.1.19 | WP_038647823.1 | -
Chorismate synthase | 5-O-(1-Carboxyvinyl)-3-phosphoshikimate -> Chorismate + Phosphate | cytosol | 4.2.3.5 | WP_038645661.1 | -
Anthranilate synthase | Chorismate + L-Glutamine -> Anthranilate + L-Glutamate + H+ + Pyruvate | cytosol | 4.1.3.27 | WP_038646675.1 and WP_038646679.1 | -
Anthranilate phosphoribosyltransferase | Anthranilate + 5-Phospho-alpha-D-ribose 1-diphosphate -> Diphosphate + N-(5-Phospho-D-ribosyl)anthranilate | cytosol | 2.4.2.18 | WP_038646675.1 | -
Phosphoribosylanthranilate isomerase (irreversible) | N-(5-Phospho-D-ribosyl)anthranilate -> 1-(2-Carboxyphenylamino)-1-deoxy-D-ribulose 5-phosphate | cytosol | 5.3.1.24 | WP_038646673.1 | -
Indole-3-glycerol-phosphate synthase | 1-(2-Carboxyphenylamino)-1-deoxy-D-ribulose 5-phosphate + H+ -> C'-(3-Indolyl)-glycerol 3-phosphate + CO2 + H2O | cytosol | 4.1.1.48 | WP_038646673.1 | -
Tryptophan synthase (indoleglycerol phosphate) | C'-(3-Indolyl)-glycerol 3-phosphate + L-Serine -> Glyceraldehyde 3-phosphate + H2O + L-Tryptophan | cytosol | 4.2.1.20 | WP_038646670.1 and WP_038646672.1 | -
Tryptophan synthase (indoleglycerol phosphate) | C'-(3-Indolyl)-glycerol 3-phosphate -> Glyceraldehyde 3-phosphate + Indole | cytosol | 4.2.1.20 | WP_038646670.1 and WP_038646672.1 | -
Tryptophan synthase (indole) | Indole + L-Serine -> H2O + L-Tryptophan | cytosol | 4.2.1.20 | WP_038646670.1 and WP_038646672.1 | -
Phenylalanine transaminase | 2-Oxoglutarate + L-Phenylalanine <-> L-Glutamate + Phenylpyruvate | cytosol | 2.6.1.9 | WP_034820022.1 or WP_034820516.1 or WP_034826928.1 or WP_038643520.1 or WP_038643749.1 or WP_038643930.1 or WP_038647096.1 or WP_038648799.1 or WP_038649322.1 | -
Tyrosine transaminase | 2-Oxoglutarate + L-Tyrosine <-> 3-(4-Hydroxyphenyl)pyruvate + L-Glutamate | cytosol | 2.6.1.1, 2.6.1.5, 2.6.1.57 | WP_034820516.1 or WP_034826928.1 or WP_038643520.1 or WP_038643749.1 or WP_038643930.1 or WP_038647096.1 or WP_038648799.1 or WP_038649322.1 | -
Chorismate mutase | Chorismate -> Prephenate | cytosol | 5.4.99.5 | WP_038645245.1 or WP_038645247.1 | -
Prephenate dehydrogenase | Nicotinamide adenine dinucleotide + Prephenate -> 3-(4-Hydroxyphenyl)pyruvate + CO2 + Nicotinamide adenine dinucleotide - reduced | cytosol | 1.3.1.12 | WP_038645245.1 | -
Prephenate dehydratase | H+ + Prephenate -> CO2 + H2O + Phenylpyruvate | cytosol | 4.2.1.91 | WP_038645247.1 | -
Indole 3 pyruvate decarboxylase | H+ + Indolepyruvate <-> CO2 + Indole 3 acetaldehyde | cytosol | 4.1.1.74 | WP_038645609.1 | -
Phospho-L-tyrosine phosphatase (periplasmic) | H2O + Phosphotyrosine -> Phosphate + L-Tyrosine | periplasm | - | - | -

Genes: WP_038646675.1, WP_038646679.1, WP_038645245.1, WP_038645247.1, WP_038645661.1, WP_034822238.1, WP_038647322.1, WP_038648154.1, WP_038644284.1, WP_038644361.1, WP_038646673.1, WP_038645609.1, WP_034820022.1, WP_034820516.1, WP_034826928.1, WP_038643520.1, WP_038643749.1, WP_038643930.1, WP_038647096.1, WP_038648799.1, WP_038649322.1, WP_038647823.1, WP_038644347.1, WP_034830512.1, WP_072226549.1, WP_038646670.1, WP_038646672.1